(S)-3-hydroxy-3-methylglutaryl-CoA degradation in Trichuris muris

Class: Metabolic intermediate metabolism. Proteins placed by automatic annotation (unreviewed entries).

Sub-pathway: acetoacetate from (S)-3-hydroxy-3-methylglutaryl-CoA
Step 1 of 1: hydroxymethylglutaryl-CoA lyase (EC 4.1.3.4). Genes: A0A5S6QXZ2
  (3S)-3-hydroxy-3-methylglutaryl-CoA = acetoacetate + acetyl-CoA [RHEA:24404]
